A KEGG organism pathway
Organism: Streptococcus iners (Prokaryotes > Bacteria > Bacilli > Streptococcus)
Projected from a reference pathway through KEGG orthologs, so not all of it need apply to this organism.
Only part of this genome's gene assignments is listed here.

## Reaction sequence 1 (genes listed for only part of it)
1) 5-Phospho-alpha-D-ribose 1-diphosphate + L-Glutamine => 5-Phosphoribosylamine. 5-Phosphoribosylamine + Diphosphate + L-Glutamate <=> L-Glutamine + 5-Phospho-alpha-D-ribose 1-diphosphate + H2O (R01072, EC 2.4.2.14). Catalysed by amidophosphoribosyltransferase: purF (PW252_00220).
2) 5-Phosphoribosylamine => 5'-Phosphoribosylglycinamide. ATP + 5-Phosphoribosylamine + Glycine <=> ADP + Orthophosphate + 5'-Phosphoribosylglycinamide (R04144, EC 6.3.4.13). Catalysed by phosphoribosylamine---glycine ligase: purD (PW252_00250).
3) 5'-Phosphoribosylglycinamide => 5'-Phosphoribosyl-N-formylglycinamide. 10-Formyltetrahydrofolate + 5'-Phosphoribosylglycinamide <=> Tetrahydrofolate + 5'-Phosphoribosyl-N-formylglycinamide (R04325, EC 2.1.2.2). Catalysed by phosphoribosylglycinamide formyltransferase 1: purN (PW252_00230).
4) 5'-Phosphoribosyl-N-formylglycinamide => 2-(Formamido)-N1-(5'-phosphoribosyl)acetamidine. ATP + 5'-Phosphoribosyl-N-formylglycinamide + L-Glutamine + H2O <=> ADP + Orthophosphate + 2-(Formamido)-N1-(5'-phosphoribosyl)acetamidine + L-Glutamate (R04463, EC 6.3.5.3). Catalysed by phosphoribosylformylglycinamidine synthase: PW252_00215.
5) 2-(Formamido)-N1-(5'-phosphoribosyl)acetamidine => Aminoimidazole ribotide. ATP + 2-(Formamido)-N1-(5'-phosphoribosyl)acetamidine <=> ADP + Orthophosphate + Aminoimidazole ribotide (R04208, EC 6.3.3.1). Catalysed by phosphoribosylformylglycinamidine cyclo-ligase: purM (PW252_00225).
6) Aminoimidazole ribotide => 5-Carboxyamino-1-(5-phospho-D-ribosyl)imidazole. ATP + Aminoimidazole ribotide + HCO3- <=> ADP + Orthophosphate + 5-Carboxyamino-1-(5-phospho-D-ribosyl)imidazole (R07404, EC 6.3.4.18). Catalysed by 5-(carboxyamino)imidazole ribonucleotide synthase: purK (PW252_00260).
7) 5-Carboxyamino-1-(5-phospho-D-ribosyl)imidazole <=> 1-(5-Phospho-D-ribosyl)-5-amino-4-imidazolecarboxylate (R07405, EC 5.4.99.18). Catalysed by 5-(carboxyamino)imidazole ribonucleotide mutase: purE (PW252_00255).
8) 1-(5-Phospho-D-ribosyl)-5-amino-4-imidazolecarboxylate <=> 1-(5'-Phosphoribosyl)-5-amino-4-(N-succinocarboxamide)-imidazole. Reaction R04591.
9) 1-(5'-Phosphoribosyl)-5-amino-4-(N-succinocarboxamide)-imidazole <=> 1-(5'-Phosphoribosyl)-5-amino-4-imidazolecarboxamide. 1-(5'-Phosphoribosyl)-5-amino-4-(N-succinocarboxamide)-imidazole <=> Fumarate + 1-(5'-Phosphoribosyl)-5-amino-4-imidazolecarboxamide (R04559, EC 4.3.2.2). Catalysed by adenylosuccinate lyase: purB (PW252_00265).
10) 1-(5'-Phosphoribosyl)-5-amino-4-imidazolecarboxamide => 1-(5'-Phosphoribosyl)-5-formamido-4-imidazolecarboxamide. 10-Formyltetrahydrofolate + 1-(5'-Phosphoribosyl)-5-amino-4-imidazolecarboxamide <=> Tetrahydrofolate + 1-(5'-Phosphoribosyl)-5-formamido-4-imidazolecarboxamide (R04560, EC 2.1.2.3). Catalysed by phosphoribosylaminoimidazolecarboxamide formyltransferase / IMP cyclohydrolase: purH (PW252_00235).
11) 1-(5'-Phosphoribosyl)-5-formamido-4-imidazolecarboxamide <=> IMP. IMP + H2O <=> 1-(5'-Phosphoribosyl)-5-formamido-4-imidazolecarboxamide (R01127, EC 3.5.4.10). Catalysed by phosphoribosylaminoimidazolecarboxamide formyltransferase / IMP cyclohydrolase: purH.

## Reaction sequence 2
1) IMP => Xanthosine 5'-phosphate. IMP + NAD+ + H2O <=> Xanthosine 5'-phosphate + NADH + H+ (R01130, EC 1.1.1.205). Catalysed by IMP dehydrogenase: guaB (PW252_11140).
2) Xanthosine 5'-phosphate => GMP. ATP + Xanthosine 5'-phosphate + Ammonia <=> AMP + Diphosphate + GMP (R01230, EC 6.3.5.2). Catalysed by GMP synthase (glutamine-hydrolysing): guaA (PW252_05925). Alternatively: ATP + Xanthosine 5'-phosphate + L-Glutamine + H2O <=> AMP + Diphosphate + GMP + L-Glutamate (R01231, EC 6.3.5.2). Catalysed by GMP synthase (glutamine-hydrolysing): guaA.
3) GMP <=> GDP. ATP + GMP <=> ADP + GDP (R00332, EC 2.7.4.8). Catalysed by guanylate kinase: gmk (PW252_02090).
4) GDP <=> GTP. ATP + GDP <=> ADP + GTP (R00330, EC 2.7.4.6). Catalysed by nucleoside-diphosphate kinase: ndk (PW252_05830).

## Reaction sequence 3
1) ADP => dADP. dADP + Thioredoxin disulfide + H2O <=> Thioredoxin + ADP (R02017, EC 1.17.4.1). Catalysed by ribonucleoside-diphosphate reductase alpha chain: nrdE (PW252_07285); ribonucleoside-diphosphate reductase beta chain: nrdF (PW252_07290).
2) dADP <=> dATP. ATP + dADP <=> ADP + dATP (R01137, EC 2.7.4.6). Catalysed by nucleoside-diphosphate kinase: ndk.
3) New starting compound: GDP => dGDP. dGDP + Thioredoxin disulfide + H2O <=> GDP + Thioredoxin (R02019, EC 1.17.4.1). Catalysed by ribonucleoside-diphosphate reductase alpha chain: nrdE; ribonucleoside-diphosphate reductase beta chain: nrdF.
4) dGDP <=> dGTP. ATP + dGDP <=> ADP + dGTP (R01857, EC 2.7.4.6). Catalysed by nucleoside-diphosphate kinase: ndk.
5) New starting compound: CDP => dCDP. dCDP + Thioredoxin disulfide + H2O <=> Thioredoxin + CDP (R02024, EC 1.17.4.1). Catalysed by ribonucleoside-diphosphate reductase alpha chain: nrdE; ribonucleoside-diphosphate reductase beta chain: nrdF.
6) dCDP => dCTP. ATP + dCDP <=> ADP + dCTP (R02326, EC 2.7.4.6). Catalysed by nucleoside-diphosphate kinase: ndk.
7) New starting compound: UDP => dUDP. dUDP + Thioredoxin disulfide + H2O <=> Thioredoxin + UDP (R02018, EC 1.17.4.1). Catalysed by ribonucleoside-diphosphate reductase alpha chain: nrdE; ribonucleoside-diphosphate reductase beta chain: nrdF.
8) dUDP => dUTP. ATP + dUDP <=> ADP + dUTP (R02331, EC 2.7.4.6). Catalysed by nucleoside-diphosphate kinase: ndk.

## Reaction sequence 4 (genes listed for only part of it)
1) IMP => N6-(1,2-Dicarboxyethyl)-AMP. Reaction R01135.
2) N6-(1,2-Dicarboxyethyl)-AMP => AMP. N6-(1,2-Dicarboxyethyl)-AMP <=> Fumarate + AMP (R01083, EC 4.3.2.2). Catalysed by adenylosuccinate lyase: purB.
3) AMP <=> ADP. ATP + AMP <=> 2 ADP (R00127, EC 2.7.4.3). Catalysed by adenylate kinase: PW252_00495.
4) ADP <=> ATP. ATP + NDP <=> ADP + Nucleoside triphosphate (R00331, EC 2.7.4.6). Catalysed by nucleoside-diphosphate kinase: ndk.

## Further reactions
- Adenosine => Inosine. Adenosine + H2O <=> Inosine + Ammonia (R01560, EC 3.5.4.4). Catalysed by adenosine deaminase: add (PW252_07090).
- Inosine <=> Hypoxanthine. Inosine + Orthophosphate <=> Hypoxanthine + alpha-D-Ribose 1-phosphate (R01863, EC 2.4.2.1). Catalysed by purine-nucleoside phosphorylase: deoD (PW252_07210).
- Guanosine <=> Guanine. Guanosine + Orthophosphate <=> Guanine + alpha-D-Ribose 1-phosphate (R02147, EC 2.4.2.1). Catalysed by purine-nucleoside phosphorylase: deoD.
- Hypoxanthine => IMP. IMP + Diphosphate <=> Hypoxanthine + 5-Phospho-alpha-D-ribose 1-diphosphate (R01132, EC 2.4.2.8). Catalysed by hypoxanthine phosphoribosyltransferase: hpt (PW252_00065).
- Adenine <=> Deoxyadenosine. Deoxyadenosine + Orthophosphate <=> Adenine + 2-Deoxy-D-ribose 1-phosphate (R02557, EC 2.4.2.1). Catalysed by purine-nucleoside phosphorylase: deoD.
- dAMP <=> dADP. ATP + dAMP <=> ADP + dADP (R01547, EC 2.7.4.3). Catalysed by adenylate kinase: PW252_00495.
- Deoxyadenosine => Deoxyinosine. Deoxyadenosine + H2O <=> Deoxyinosine + Ammonia (R02556, EC 3.5.4.4). Catalysed by adenosine deaminase: add.
- Deoxyinosine <=> Hypoxanthine. Deoxyinosine + Orthophosphate <=> Hypoxanthine + 2-Deoxy-D-ribose 1-phosphate (R02748, EC 2.4.2.1). Catalysed by purine-nucleoside phosphorylase: deoD.
- Adenosine <=> Adenine. Adenosine + Orthophosphate <=> Adenine + alpha-D-Ribose 1-phosphate (R01561, EC 2.4.2.1). Catalysed by purine-nucleoside phosphorylase: deoD.
- Xanthine => Xanthosine 5'-phosphate. Xanthosine 5'-phosphate + Diphosphate <=> Xanthine + 5-Phospho-alpha-D-ribose 1-diphosphate (R02142, EC 2.4.2.8). Catalysed by hypoxanthine phosphoribosyltransferase: hpt.
- Xanthosine <=> Xanthine. Xanthosine + Orthophosphate <=> Xanthine + alpha-D-Ribose 1-phosphate (R02297, EC 2.4.2.1). Catalysed by purine-nucleoside phosphorylase: deoD.
- ATP => dATP. ATP + Formate <=> dATP + CO2 + H2O (R11634, EC 1.1.98.6). Catalysed by ribonucleoside-triphosphate reductase (formate): nrdD (PW252_10800).
- GMP => IMP. IMP + Ammonia + NADP+ <=> GMP + NADPH + H+ (R01134, EC 1.7.1.7). Catalysed by GMP reductase: guaC (PW252_05695).
- Guanine => GMP. GMP + Diphosphate <=> Guanine + 5-Phospho-alpha-D-ribose 1-diphosphate (R01229, EC 2.4.2.8). Catalysed by hypoxanthine phosphoribosyltransferase: hpt.
- dGMP <=> dGDP. ATP + dGMP <=> ADP + dGDP (R02090, EC 2.7.4.8). Catalysed by guanylate kinase: gmk.
- N6-Succino-2-amino-2'-deoxyadenylate => dZMP. N6-Succino-2-amino-2'-deoxyadenylate <=> dZMP + Fumarate (R12851, EC 4.3.2.2). Catalysed by adenylosuccinate lyase: purB.
- dZMP => dZDP. dZMP + ATP <=> dZDP + ADP (R12852, EC 2.7.4.8). Catalysed by guanylate kinase: gmk.
- dZDP => dZTP. dZDP + ATP <=> dZTP + ADP (R12853, EC 2.7.4.6). Catalysed by nucleoside-diphosphate kinase: ndk.
- Deoxyguanosine <=> Guanine. Deoxyguanosine + Orthophosphate <=> Guanine + 2-Deoxy-D-ribose 1-phosphate (R01969, EC 2.4.2.1). Catalysed by purine-nucleoside phosphorylase: deoD.
- GTP => Guanosine 3'-diphosphate 5'-triphosphate. ATP + GTP <=> AMP + Guanosine 3'-diphosphate 5'-triphosphate (R00429, EC 2.7.6.5). Catalysed by GTP diphosphokinase / guanosine-3',5'-bis(diphosphate) 3'-diphosphatase: PW252_10715.
- Guanosine 3',5'-bis(diphosphate) <=> GDP. Guanosine 3',5'-bis(diphosphate) + H2O <=> GDP + Diphosphate (R00336, EC 3.1.7.2). Catalysed by GTP diphosphokinase / guanosine-3',5'-bis(diphosphate) 3'-diphosphatase: PW252_10715.
- GTP => dGTP. GTP + Formate <=> dGTP + CO2 + H2O (R11633, EC 1.1.98.6). Catalysed by ribonucleoside-triphosphate reductase (formate): nrdD.
- IDP <=> ITP. ATP + IDP <=> ADP + ITP (R00722, EC 2.7.4.6). Catalysed by nucleoside-diphosphate kinase: ndk.
- dIDP <=> dITP. ATP + dIDP <=> ADP + dITP (R03530, EC 2.7.4.6). Catalysed by nucleoside-diphosphate kinase: ndk.
- 2',3'-Cyclic AMP => 3'-AMP. 2',3'-Cyclic AMP + H2O <=> 3'-AMP (R03537, EC 3.1.4.16). Catalysed by 2',3'-cyclic-nucleotide 2'-phosphodiesterase / 3'-nucleotidase: PW252_10720.
- 3'-AMP => Adenosine. 3'-AMP + H2O <=> Adenosine + Orthophosphate (R01562, EC 3.1.3.6). Catalysed by 2',3'-cyclic-nucleotide 2'-phosphodiesterase / 3'-nucleotidase: PW252_10720.
- 2',3'-Cyclic GMP => Guanosine 3'-phosphate. 2',3'-Cyclic GMP + H2O <=> Guanosine 3'-phosphate (R05135, EC 3.1.4.16). Catalysed by 2',3'-cyclic-nucleotide 2'-phosphodiesterase / 3'-nucleotidase: PW252_10720.
- Guanosine 3'-phosphate => Guanosine. Guanosine 3'-phosphate + H2O <=> Guanosine + Orthophosphate (R02148, EC 3.1.3.6). Catalysed by 2',3'-cyclic-nucleotide 2'-phosphodiesterase / 3'-nucleotidase: PW252_10720.

This pathway is Purine metabolism - Streptococcus iners.
KEGG pathway sins00230
Class: Metabolism > Nucleotide metabolism

## Modules complete in this genome
- De novo purine biosynthesis, PRPP + glutamine => IMP (M00048)
- Adenine ribonucleotide biosynthesis, IMP => ADP,ATP (M00049)
- Guanine ribonucleotide biosynthesis, IMP => GDP,GTP (M00050)
- Deoxyribonucleotide biosynthesis, ADP/GDP/CDP/UDP => dATP/dGTP/dCTP/dUTP (M00053)
